Organism: Brassica rapa FPsc
Source: Brapa_fpscCyc enzyme list, placed on PMN pathways by enzyme name (computationally predicted pathway/genome database)

Reaction steps:
1. ATP + L-aspartate + L-glutamine + H2O => AMP + diphosphate + L-asparagine + L-glutamate + H+ (EC 6.3.5.4)
   enzyme: L-aspartate:L-glutamine amido-ligase (AMP-forming), encoded by Brara.D00627, Brara.F03364, Brara.I02098, Brara.F02373, Brara.F01934, Brara.F01766, Brara.C00411

Genes (7): Brara.D00627, Brara.F03364, Brara.I02098, Brara.F02373, Brara.F01934, Brara.F01766, Brara.C00411

The pathway described above is: L-asparagine biosynthesis I

Identifier: ASPARAGINE-BIOSYNTHESIS
Pathway class: L-asparagine Biosynthesis
Part of: superpathway of L-asparagine biosynthesis
Linked pathways: L-aspartate -> L-aspartate biosynthesis
Evidence in the reference record: experimental

Summary (from the reference record of this pathway):
In addition to be a building block for protein synthesis, asparagine, along with glutamate, glutamine, and aspartate are used to transport nitrogen through out the plant, and they represent 70% total free amino acids in Arabidopsis. Nitrogen is first assimilated from the soil into glutamine and glutamate via glutamine synthetase and glutamate synthase, and later into aspartate and asparagine via aspartate aminotransferase and asparagine synthetase. There are six genes in Arabidopsis that encode aspartate aminotransferase, two for the cytosolic isoform (ASP2 and ASP4), two (ASP5 and AtAAT) for the chloroplast, one (ASP1) for mitochondrial, and one (ASP3) for peroxisomal. ASP2 encodes the major cytosolic isoform. It is responsible for synthesizing the bulk of aspartate in the light, which supplies the precursor for asparagine synthesis in the dark[PMID 12068109]. The chloroplast, mitochondrial and peroxisomal isoforms, along with malate dehydrogenase, are predicted to be involved in shuttling reducing powers (NADH) between subcellular compartments via the malate-aspartate shuttle[PMID 16623902]. There are three genes in Arabidopsis encoding asparagine synthetase. ASN1 and ASN2 are the predominantly expressed genes, and they are mainly detected in the shoots. ASN1 is indicated to be involved in asparagine synthesis in the dark, for nitrogen storage and transport. ASN2 is predicted to be involved in asparagine synthesis in the light, for protein biosynthesis, or for ammonia detoxification under ammonia rich conditions[PMID 9881155].
